drosopterin and aurodrosopterin biosynthesis in Pelvetia canaliculata
Subsystem of phaeogem Pelvetia canaliculata, a genome-scale metabolic model of Pelvetia canaliculata. It holds 3 reactions and 8 genes.

1. GTP 7,8-8,9-dihydrolase (GTP-CYCLOHYDRO-I-RXN)
   GTP + H2O => H+ + formate + 7,8-dihydroneopterin 3'-triphosphate  (cytosol)
   Genes: (P_canaliculata_contig150684_6376_1) or (P_canaliculata_contig2065_10302_1)

2. 2-Amino-4-hydroxy-6-(erythro-1,2,3-trihydroxypropyl) (4.2.3.12-RXN)
   7,8-dihydroneopterin 3'-triphosphate => (6R)-6-pyruvoyl-5,6,7,8-tetrahydropterin + triphosphate + H+  (cytosol)
   Genes: P_canaliculata_contig1914_9640_1

3. dihydropterin deaminase (RXN-15261)
   7,8-dihydropterin + H2O + H+ => 7,8-dihydrolumazine + ammonium  (cytosol)
   Genes: (P_canaliculata_contig3295_14218_1) or (P_canaliculata_contig8036_21767_1) or (P_canaliculata_contig6675_20092_1 and P_canaliculata_contig269_12509_1) or (P_canaliculata_contig149286_6218_1)

Genes: P_canaliculata_contig1914_9640_1, P_canaliculata_contig150684_6376_1, P_canaliculata_contig2065_10302_1, P_canaliculata_contig3295_14218_1, P_canaliculata_contig8036_21767_1, P_canaliculata_contig6675_20092_1, P_canaliculata_contig269_12509_1, P_canaliculata_contig149286_6218_1